EMBL GEMs Halanaerobium praevalens DSM 2228: Folate Metabolism
Organism: Halanaerobium praevalens DSM 2228
6 reactions and 5 genes.
The model file names no subsystems; reactions are grouped by the subsystem or pathway that their identifiers have in BiGG, VMH, KEGG or MetaCyc, so a group may be only a fragment of its pathway.

1. Dihydrofolate reductase
   7,8-Dihydrofolate + NADP+ <-> NADPH + Folate  (cytosol)
   Genes: WP_014553228.1

2. Formimidoyltransferase cyclodeaminase reversible, EC 4.3.1.4
   2 H+ + 5forthf c -> 5,10-Methenyltetrahydrofolate + Ammonium  (cytosol)

3. Methenyltetrahydrofolate cyclohydrolase, EC 3.5.4.9
   H2O + 5,10-Methenyltetrahydrofolate <-> 10-Formyltetrahydrofolate + H+  (cytosol)
   Genes: WP_014552282.1 or WP_014553713.1

4. Methylenetetrahydrofolate dehydrogenase (NADP), EC 1.5.1.5
   5,10-Methylenetetrahydrofolate + NADP+ <-> 5,10-Methenyltetrahydrofolate + NADPH  (cytosol)
   Genes: WP_014553713.1

5. Formimidoyltransferase cyclodeaminase, EC 4.3.1.4
   L-Glutamate + 5forthf c <-> H+ + 5,6,7,8-Tetrahydrofolate + N-Formimidoyl-L-glutamate  (cytosol)
   Genes: WP_014552283.1

6. Formate-tetrahydrofolate ligase, EC 6.3.4.3
   ATP + Formate + 5,6,7,8-Tetrahydrofolate -> 10-Formyltetrahydrofolate + ADP + Phosphate  (cytosol)
   Genes: WP_014553713.1 or WP_014553869.1

Genes: WP_014553228.1, WP_014553713.1, WP_014553869.1, WP_014552283.1, WP_014552282.1